Pyridoxine 5'-phosphate biosynthesis in Helicobacter pullorum MIT 98-5489

Class: Cofactor biosynthesis. Proteins placed by automatic annotation (unreviewed entries).

Sub-pathway: pyridoxine 5'-phosphate from D-erythrose 4-phosphate
Step 5 of 5: pyridoxine 5'-phosphate synthase (EC 2.6.99.2). Genes: pdxJ (HPMG_00769, C5EZJ7)
  3-amino-2-oxopropyl phosphate + 1-deoxy-D-xylulose 5-phosphate = pyridoxine 5'-phosphate + phosphate + 2 H2O + H(+) [RHEA:15265]
